A KEGG organism pathway
Organism: Planctobacterium marinum (Prokaryotes > Bacteria > other Gammaproteobacteria > Planctobacterium)
Projected from a reference pathway through KEGG orthologs, so not all of it need apply to this organism.
Only part of this genome's gene assignments is listed here.

[Reaction sequence 1]
1) D-Ribulose 5-phosphate <=> D-Arabinose 5-phosphate. D-Arabinose 5-phosphate <=> D-Ribulose 5-phosphate (R01530, EC 5.3.1.13). Catalysed by arabinose-5-phosphate isomerase: kdsD (MACH26_07220).
2) D-Arabinose 5-phosphate => 3-Deoxy-D-manno-octulosonate 8-phosphate. 3-Deoxy-D-manno-octulosonate 8-phosphate + Orthophosphate <=> Phosphoenolpyruvate + D-Arabinose 5-phosphate + H2O (R03254, EC 2.5.1.55). Catalysed by 2-dehydro-3-deoxyphosphooctonate aldolase (KDO 8-P synthase): kdsA (MACH26_19740).
3) 3-Deoxy-D-manno-octulosonate 8-phosphate => 3-Deoxy-D-manno-octulosonate. 3-Deoxy-D-manno-octulosonate 8-phosphate + H2O <=> 3-Deoxy-D-manno-octulosonate + Orthophosphate (R03350, EC 3.1.3.45). Catalysed by 3-deoxy-D-manno-octulosonate 8-phosphate phosphatase (KDO 8-P phosphatase): kdsC (MACH26_07210).
4) 3-Deoxy-D-manno-octulosonate => CMP-3-deoxy-D-manno-octulosonate. CTP + 3-Deoxy-D-manno-octulosonate <=> Diphosphate + CMP-3-deoxy-D-manno-octulosonate (R03351, EC 2.7.7.38). Catalysed by 3-deoxy-manno-octulosonate cytidylyltransferase (CMP-KDO synthetase): kdsB (MACH26_24360).

[Reaction sequence 2]
1) UDP-N-acetyl-alpha-D-glucosamine => UDP-2-acetamido-2,6-dideoxy-beta-L-arabino-hexos-4-ulose. UDP-N-acetyl-alpha-D-glucosamine <=> UDP-2-acetamido-2,6-dideoxy-beta-L-arabino-hexos-4-ulose + H2O (R09697, EC 4.2.1.115). Catalysed by UDP-N-acetylglucosamine 4,6-dehydratase: fnlA (MACH26_31910), pseB (MACH26_33170).
2) UDP-2-acetamido-2,6-dideoxy-beta-L-arabino-hexos-4-ulose <=> UDP-2-acetamido-2,6-dideoxy-beta-L-lyxo-4-hexulose (R12553, EC 1.1.1.367). Catalysed by UDP-2-acetamido-2,6-beta-L-arabino-hexul-4-ose reductase: fnlB (MACH26_31900).
3) UDP-2-acetamido-2,6-dideoxy-beta-L-lyxo-4-hexulose => UDP-2-acetamido-2,6-dideoxy-beta-L-talose. UDP-2-acetamido-2,6-dideoxy-beta-L-lyxo-4-hexulose + NADPH + H+ <=> UDP-2-acetamido-2,6-dideoxy-beta-L-talose + NADP+ (R12552, EC 1.1.1.367). Catalysed by UDP-2-acetamido-2,6-beta-L-arabino-hexul-4-ose reductase: fnlB.
4) UDP-2-acetamido-2,6-dideoxy-beta-L-talose <=> UDP-N-acetyl-beta-L-fucosamine (R10676, EC 5.1.3.28). Catalysed by UDP-N-acetyl-L-fucosamine synthase: capG (MACH26_31890).

[Reaction sequence 3]
1) D-Fructose 6-phosphate => D-Mannose 6-phosphate. D-Mannose 6-phosphate <=> D-Fructose 6-phosphate (R00772, EC 5.3.1.8). Catalysed by mannose-1-phosphate guanylyltransferase / mannose-6-phosphate isomerase: MACH26_32350.
2) D-Mannose 6-phosphate <=> D-Mannose 1-phosphate (R01818, EC 5.4.2.8). Catalysed by phosphomannomutase: MACH26_32360.
3) D-Mannose 1-phosphate <=> GDP-mannose. GTP + D-Mannose 1-phosphate <=> Diphosphate + GDP-mannose (R00885, EC 2.7.7.13). Catalysed by mannose-1-phosphate guanylyltransferase: gcd1 (MACH26_32860); mannose-1-phosphate guanylyltransferase / mannose-6-phosphate isomerase: MACH26_32350.
4) GDP-mannose => GDP-4-dehydro-6-deoxy-D-mannose. GDP-mannose <=> GDP-4-dehydro-6-deoxy-D-mannose + H2O (R00888, EC 4.2.1.47). Catalysed by GDPmannose 4,6-dehydratase: MACH26_32780.
5) GDP-4-dehydro-6-deoxy-D-mannose => GDP-4-amino-4,6-dideoxy-alpha-D-mannose. GDP-4-amino-4,6-dideoxy-alpha-D-mannose + 2-Oxoglutarate <=> GDP-4-dehydro-6-deoxy-D-mannose + L-Glutamate (R10460, EC 2.6.1.102). Catalysed by perosamine synthetase: MACH26_32720.

[Reaction sequence 4 (genes listed for only part of it)]
1) Sedoheptulose 7-phosphate <=> D-glycero-beta-D-manno-Heptose 7-phosphate (R05645, EC 5.3.1.28). Catalysed by D-sedoheptulose 7-phosphate isomerase: gmhA_1 (MACH26_07430), gmhA_2 (MACH26_32980).
2) D-glycero-beta-D-manno-Heptose 7-phosphate => D-glycero-beta-D-manno-Heptose 1,7-bisphosphate. ATP + D-glycero-beta-D-manno-Heptose 7-phosphate <=> ADP + D-glycero-beta-D-manno-Heptose 1,7-bisphosphate (R05646, EC 2.7.1.167). Catalysed by D-beta-D-heptose 7-phosphate kinase / D-beta-D-heptose 1-phosphate adenosyltransferase: hldE (MACH26_28970).
3) D-glycero-beta-D-manno-Heptose 1,7-bisphosphate => D-glycero-beta-D-manno-Heptose 1-phosphate. D-glycero-beta-D-manno-Heptose 1,7-bisphosphate + H2O <=> D-glycero-beta-D-manno-Heptose 1-phosphate + Orthophosphate (R05647, EC 3.1.3.82). Catalysed by D-glycero-D-manno-heptose 1,7-bisphosphate phosphatase: gmhB (MACH26_23080).
4) D-glycero-beta-D-manno-Heptose 1-phosphate => ADP-D-glycero-beta-D-manno-heptose. ATP + D-glycero-beta-D-manno-Heptose 1-phosphate <=> Diphosphate + ADP-D-glycero-beta-D-manno-heptose (R05644, EC 2.7.7.70). Catalysed by D-beta-D-heptose 7-phosphate kinase / D-beta-D-heptose 1-phosphate adenosyltransferase: hldE.
5) ADP-D-glycero-beta-D-manno-heptose => ADP-L-glycero-beta-D-manno-heptose. Reaction R05176.

[Reaction sequence 5 (genes listed for only part of it)]
1) D-Glucose 1-phosphate => dTDP-glucose. dTTP + D-Glucose 1-phosphate <=> Diphosphate + dTDP-glucose (R02328, EC 2.7.7.24). Catalysed by glucose-1-phosphate thymidylyltransferase: rmlA (MACH26_31980).
2) dTDP-glucose => dTDP-4-oxo-6-deoxy-D-glucose. dTDP-glucose <=> dTDP-4-oxo-6-deoxy-D-glucose + H2O (R06513, EC 4.2.1.46). Catalysed by dTDP-glucose 4,6-dehydratase: rfbB (MACH26_31990), wgaI (MACH26_32970).
3) dTDP-4-oxo-6-deoxy-D-glucose => dTDP-4-dehydro-beta-L-rhamnose. Reaction R06514.
4) dTDP-4-dehydro-beta-L-rhamnose => dTDP-L-rhamnose. dTDP-L-rhamnose + NADP+ <=> dTDP-4-dehydro-beta-L-rhamnose + NADPH + H+ (R02777, EC 1.1.1.133). Catalysed by dTDP-4-dehydrorhamnose reductase: MACH26_32880.

[Reaction sequence 6 (genes listed for only part of it)]
1) Sedoheptulose 7-phosphate <=> D-glycero-alpha-D-manno-Heptose 7-phosphate (R09769, EC 5.3.1.28). Catalysed by D-sedoheptulose 7-phosphate isomerase: gmhA_1, gmhA_2.
2) D-glycero-alpha-D-manno-Heptose 7-phosphate => D-glycero-alpha-D-manno-Heptose 1,7-bisphosphate. Reaction R09770.
3) D-glycero-alpha-D-manno-Heptose 1,7-bisphosphate => D-glycero-alpha-D-manno-Heptose 1-phosphate. D-glycero-alpha-D-manno-Heptose 1,7-bisphosphate + H2O <=> D-glycero-alpha-D-manno-Heptose 1-phosphate + Orthophosphate (R09771, EC 3.1.3.83). Catalysed by D-glycero-D-manno-heptose 1,7-bisphosphate phosphatase: gmhB.
4) D-glycero-alpha-D-manno-Heptose 1-phosphate => GDP-D-glycero-alpha-D-manno-heptose. Reaction R09772.

[Reaction sequence 7 (genes listed for only part of it)]
1) UDP-N,N'-diacetylbacillosamine => 2,4-Diacetamido-2,4,6-trideoxy-D-mannopyranose. Reaction R10187.
2) 2,4-Diacetamido-2,4,6-trideoxy-D-mannopyranose => N,N'-Diacetyllegionaminate. 2,4-Diacetamido-2,4,6-trideoxy-D-mannopyranose + Phosphoenolpyruvate + H2O <=> N,N'-Diacetyllegionaminate + Orthophosphate (R10304, EC 2.5.1.101). Catalysed by N,N'-diacetyllegionaminate synthase: MACH26_32710.
3) N,N'-Diacetyllegionaminate => CMP-N,N'-diacetyllegionaminate. CTP + N,N'-Diacetyllegionaminate <=> CMP-N,N'-diacetyllegionaminate + Diphosphate (R10182, EC 2.7.7.82). Catalysed by CMP-N,N'-diacetyllegionaminic acid synthase: MACH26_32740.

[Further reactions]
  UDP-N-acetyl-alpha-D-glucosamine => UDP-2-acetamido-4-dehydro-2,6-dideoxyglucose. UDP-N-acetyl-alpha-D-glucosamine <=> UDP-2-acetamido-4-dehydro-2,6-dideoxyglucose + H2O (R10266, EC 4.2.1.135). Catalysed by UDP-N-acetylglucosamine 4,6-dehydratase: MACH26_31830.
  UDP-glucose => UDP-glucuronate. UDP-glucose + H2O + 2 NAD+ <=> UDP-glucuronate + 2 NADH + 2 H+ (R00286, EC 1.1.1.22). Catalysed by UDPglucose 6-dehydrogenase: ugd (MACH26_31690).
  Pseudaminic acid => CMP-pseudaminic acid. Pseudaminic acid + CTP <=> CMP-pseudaminic acid + Diphosphate (R09843, EC 2.7.7.81). Catalysed by pseudaminic acid cytidylyltransferase: rkpN (MACH26_33150).
  UDP-N-acetyl-2-amino-2-deoxy-D-glucuronate => UDP-2-acetamido-2-deoxy-alpha-D-ribo-hex-3-uluronate. UDP-N-acetyl-2-amino-2-deoxy-D-glucuronate + NAD+ <=> UDP-2-acetamido-2-deoxy-alpha-D-ribo-hex-3-uluronate + NADH + H+ (R10140, EC 1.1.1.335). Catalysed by UDP-N-acetyl-2-amino-2-deoxyglucuronate dehydrogenase: MACH26_32840.
  UDP-2-acetamido-3-amino-2,3-dideoxy-alpha-D-glucuronate => UDP-2,3-diacetamido-2,3-dideoxy-alpha-D-glucuronate. Acetyl-CoA + UDP-2-acetamido-3-amino-2,3-dideoxy-alpha-D-glucuronate <=> CoA + UDP-2,3-diacetamido-2,3-dideoxy-alpha-D-glucuronate (R10100, EC 2.3.1.201). Catalysed by UDP-2-acetamido-3-amino-2,3-dideoxy-glucuronate N-acetyltransferase: wlbB (MACH26_32850).
  D-Glucose 1-phosphate <=> UDP-glucose. UTP + D-Glucose 1-phosphate <=> Diphosphate + UDP-glucose (R00289, EC 2.7.7.9). Catalysed by UTP--glucose-1-phosphate uridylyltransferase: MACH26_31680.
  N-Acetyl-alpha-D-glucosamine 1-phosphate => UDP-N-acetyl-alpha-D-glucosamine. UTP + N-Acetyl-alpha-D-glucosamine 1-phosphate <=> Diphosphate + UDP-N-acetyl-alpha-D-glucosamine (R00416, EC 2.7.7.23). Catalysed by bifunctional UDP-N-acetylglucosamine pyrophosphorylase / glucosamine-1-phosphate N-acetyltransferase: glmU (MACH26_41560).

The pathway described above: O-Antigen nucleotide sugar biosynthesis - Planctobacterium marinum
KEGG pathway pmaw00541
Class: Metabolism > Glycan biosynthesis and metabolism

[Modules complete in this genome]
  CMP-KDO biosynthesis, ribulose-5P => CMP-KDO (M00063)
  UDP-L-FucNAc biosynthesis, UDP-GlcNAc => UDP-L-FucNAc (M00923)
  GDP-D-Rha4N biosynthesis, Fru-6P => GDP-D-Rha4N (M01006)
